Organism: Danio rerio. Proteins placed by automatic annotation (unreviewed entries).

Sub-pathway: L-asparagine from L-aspartate (L-Gln route)
Step 1 of 1: asparagine synthase (glutamine-hydrolyzing) (EC 6.3.5.4). Genes: asns (A3KQK2)
  L-aspartate + L-glutamine + ATP + H2O = L-asparagine + L-glutamate + AMP + diphosphate + H(+) [RHEA:12228]

Pathway: L-asparagine biosynthesis (amino-acid biosynthesis) in Danio rerio.
